A KEGG organism pathway
Organism: Meiothermus ruber DSM 1279 (Prokaryotes > Bacteria > Deinococcota > Meiothermus)
Derived from the reference map by orthology, which does not show that the pathway is active here.

[Genes]
- K649_10555: family 4 glycosyl transferase [K02851; EC 2.7.8.33, 2.7.8.35]
- K649_01480: family 4 glycosyl transferase [K02851; EC 2.7.8.33, 2.7.8.35]
- K649_03015: serine O-acetyltransferase [K00640; EC 2.3.1.30]

Name of this pathway: Exopolysaccharide biosynthesis - Meiothermus ruber DSM 1279
KEGG pathway mre00543
Class: Metabolism > Glycan biosynthesis and metabolism
